Organism: Halorubrum saccharovorum. Proteins placed by automatic annotation (unreviewed entries).

Sub-pathway: 2-amino-4-hydroxy-6-hydroxymethyl-7,8-dihydropteridine diphosphate from 7,8-dihydroneopterin triphosphate
Step 3 of 4: dihydroneopterin aldolase (EC 4.1.2.25). Genes: mptD (FK85_29470, A0A0F8CK90)
  7,8-dihydroneopterin = 6-hydroxymethyl-7,8-dihydropterin + glycolaldehyde [RHEA:10540]

Pathway: tetrahydrofolate biosynthesis (cofactor biosynthesis) in Halorubrum saccharovorum.
